# Tyrosine metabolism - Demequina capsici
KEGG pathway dcp00350
Organism: Demequina capsici (Prokaryotes > Bacteria > Actinomycetota > Demequina)
Derived from the reference map by orthology, which does not show that the pathway is active here.
Class: Metabolism > Amino acid metabolism

## Reactions
* L-Tyrosine <=> 3-(4-Hydroxyphenyl)pyruvate. L-Tyrosine + 2-Oxoglutarate <=> 3-(4-Hydroxyphenyl)pyruvate + L-Glutamate (R00734, EC 2.6.1.1, 2.6.1.9). Catalysed by aspartate aminotransferase: RN607_01350, RN607_12100, RN607_14200; histidinol-phosphate aminotransferase: RN607_08325, hisC (RN607_13460); aspartate aminotransferase: RN607_07145.
* 2-Hydroxy-5-carboxymethylmuconate semialdehyde <=> 5-Carboxymethyl-2-hydroxymuconate. 2-Hydroxy-5-carboxymethylmuconate semialdehyde + NAD+ + H2O <=> 5-Carboxymethyl-2-hydroxymuconate + NADH + H+ (R04418, EC 1.1.1.312). Catalysed by 2-hydroxy-4-carboxymuconate semialdehyde hemiacetal dehydrogenase: RN607_01890.
* 3,4-Dihydroxyphenylacetaldehyde => 3,4-Dihydroxyphenylacetate. 3,4-Dihydroxyphenylacetaldehyde + NAD+ + H2O <=> 3,4-Dihydroxyphenylacetate + NADH + H+ (R03300, EC 1.2.1.39). Catalysed by phenylacetaldehyde dehydrogenase: RN607_11940.
* 4-Hydroxyphenylacetaldehyde <=> 4-Hydroxyphenylacetate. 4-Hydroxyphenylacetaldehyde + NAD+ + H2O <=> 4-Hydroxyphenylacetate + NADH + H+ (R02695, EC 1.2.1.39). Catalysed by phenylacetaldehyde dehydrogenase: RN607_11940.
* 2-Hydroxy-5-carboxymethylmuconate semialdehyde <=> 5-Carboxymethyl-2-hydroxymuconate. 2-Hydroxy-5-carboxymethylmuconate semialdehyde + NADP+ + H2O <=> 5-Carboxymethyl-2-hydroxymuconate + NADPH + H+ (R04419, EC 1.1.1.312). Catalysed by 2-hydroxy-4-carboxymuconate semialdehyde hemiacetal dehydrogenase: RN607_01890.
* 2,4-Dihydroxyhept-2-enedioate => Succinate semialdehyde. Succinate semialdehyde + Pyruvate <=> 2,4-Dihydroxyhept-2-enedioate (R01647, EC 4.1.2.52). Catalysed by 4-hydroxy-2-oxoheptanedioate aldolase: RN607_14195.
* Succinate semialdehyde => Succinate. Succinate semialdehyde + NAD+ + H2O <=> Succinate + NADH + H+ (R00713, EC 1.2.1.16). Catalysed by succinate-semialdehyde dehydrogenase / glutarate-semialdehyde dehydrogenase: RN607_03635, RN607_03640.
* Succinate semialdehyde => Succinate. Succinate semialdehyde + NADP+ + H2O <=> Succinate + NADPH + H+ (R00714, EC 1.2.1.16, 1.2.1.79). Catalysed by succinate-semialdehyde dehydrogenase / glutarate-semialdehyde dehydrogenase: RN607_03635, RN607_03640.
* 3,4-Dihydroxyphenylethyleneglycol <=> 3,4-Dihydroxymandelaldehyde. 3,4-Dihydroxyphenylethyleneglycol + NAD+ <=> 3,4-Dihydroxymandelaldehyde + NADH + H+ (R04880, EC 1.1.1.1). Catalysed by acetaldehyde dehydrogenase / alcohol dehydrogenase: adhE (RN607_03650); alcohol dehydrogenase, propanol-preferring: RN607_11535.
